A KEGG organism pathway
Organism: Glaciihabitans sp. INWT7 (Prokaryotes > Bacteria > Actinomycetota > Glaciihabitans)
The steps and any description are KEGG's general ones. This genome's genes are matched to them by orthology.

## Reactions
* Phosphatidate => CDP-diacylglycerol. CTP + Phosphatidate <=> Diphosphate + CDP-diacylglycerol (R01799, EC 2.7.7.41). Catalysed by phosphatidate cytidylyltransferase: F1C58_10950.
* 1,2-Diacyl-sn-glycerol => Phosphatidate. ATP + 1,2-Diacyl-sn-glycerol <=> ADP + Phosphatidate (R02240, EC 2.7.1.107). Catalysed by diacylglycerol kinase (ATP): F1C58_00900, F1C58_11510.
* sn-Glycero-3-phosphocholine => sn-Glycerol 3-phosphate + Choline. sn-Glycero-3-phosphocholine + H2O <=> Choline + sn-Glycerol 3-phosphate (R01030, EC 3.1.4.46). Catalysed by glycerophosphoryl diester phosphodiesterase: F1C58_07045, F1C58_13920.
* sn-Glycerol 3-phosphate <=> Glycerone phosphate. sn-Glycerol 3-phosphate + NAD+ <=> Glycerone phosphate + NADH + H+ (R00842, EC 1.1.1.94). Catalysed by glycerol-3-phosphate dehydrogenase (NAD(P)+): F1C58_11365.
* 1-Acyl-sn-glycerol 3-phosphate => Phosphatidate. Phosphatidate + CoA <=> 1-Acyl-sn-glycerol 3-phosphate + Acyl-CoA (R02241, EC 2.3.1.51). Catalysed by 1-acyl-sn-glycerol-3-phosphate acyltransferase: F1C58_06630, F1C58_13490.
* sn-Glycerol 3-phosphate <=> Glycerone phosphate. sn-Glycerol 3-phosphate + NADP+ <=> Glycerone phosphate + NADPH + H+ (R00844, EC 1.1.1.94). Catalysed by glycerol-3-phosphate dehydrogenase (NAD(P)+): F1C58_11365.
* sn-Glycerol 3-phosphate <=> Glycerone phosphate. sn-Glycerol 3-phosphate + FAD <=> Glycerone phosphate + FADH2 (R00848, EC 1.1.5.3). Catalysed by glycerol-3-phosphate dehydrogenase: F1C58_02720, F1C58_13970.
* sn-Glycero-3-phosphoethanolamine => Ethanolamine + sn-Glycerol 3-phosphate. sn-Glycero-3-phosphoethanolamine + H2O <=> Ethanolamine + sn-Glycerol 3-phosphate (R01470, EC 3.1.4.46). Catalysed by glycerophosphoryl diester phosphodiesterase: F1C58_07045, F1C58_13920.
* CDP-diacylglycerol => Phosphatidylglycerophosphate. CDP-diacylglycerol + sn-Glycerol 3-phosphate <=> CMP + Phosphatidylglycerophosphate (R01801, EC 2.7.8.5). Catalysed by CDP-diacylglycerol---glycerol-3-phosphate 3-phosphatidyltransferase: pgsA (F1C58_06245).
* CDP-diacylglycerol + Phosphatidylglycerol => Cardiolipin. Phosphatidylglycerol + CDP-diacylglycerol <=> Cardiolipin + CMP (R02030, EC 2.7.8.41). Catalysed by cardiolipin synthase (CMP-forming): F1C58_06580.
* Phosphatidylglycerol => Cardiolipin. 2 Phosphatidylglycerol <=> Cardiolipin + Glycerol (R07390, EC 2.7.8.-). Catalysed by cardiolipin synthase A/B: cls (F1C58_01465).

This pathway is Glycerophospholipid metabolism - Glaciihabitans sp. INWT7.
KEGG pathway gln00564
Class: Metabolism > Lipid metabolism
